Clusters of the STRING functional association network
Organism: Strongylocentrotus purpuratus
Each line gives the genes, then the name.

W4X9F8_STRPU, W4XBP3_STRPU, W4XBU0_STRPU, W4XGU9_STRPU, W4XHK6_STRPU, W4XJF1_STRPU, W4XK02_STRPU, W4XN57_STRPU, W4XNZ9_STRPU, W4XRF6_STRPU, W4XRV5_STRPU, W4XVR8_STRPU, W4XWX6_STRPU, W4Y207_STRPU, W4YA25_STRPU, W4YA26_STRPU, W4YA45_STRPU, W4YH90_STRPU, W4YIY4_STRPU, W4YJB2_STRPU, W4YK94_STRPU, W4YMA8_STRPU, W4YML0_STRPU, W4YR61_STRPU, W4YR62_STRPU, W4YR64_STRPU, W4YTP3_STRPU, W4YTU6_STRPU, W4YX47_STRPU, W4Z246_STRPU, W4Z617_STRPU, W4Z8P7_STRPU, W4Z8Q0_STRPU, W4ZE17_STRPU, W4ZFZ0_STRPU, W4ZFZ3_STRPU, W4ZG32_STRPU, W4ZIL6_STRPU, W4ZKJ2_STRPU, W4ZL02_STRPU -> Activation of adenylate cyclase activity, and Furin-like repeats
W4X9F8_STRPU, W4XBP3_STRPU, W4XBU0_STRPU, W4XGU9_STRPU, W4XHK6_STRPU, W4XK02_STRPU, W4XN57_STRPU, W4XNZ9_STRPU, W4XRF6_STRPU, W4XRV5_STRPU, W4XVR8_STRPU, W4XWX6_STRPU, W4Y207_STRPU, W4YA26_STRPU, W4YA45_STRPU, W4YIY4_STRPU, W4YJB2_STRPU, W4YK94_STRPU, W4YMA8_STRPU, W4YML0_STRPU, W4YR61_STRPU, W4YR62_STRPU, W4YR64_STRPU, W4YTP3_STRPU, W4YTU6_STRPU, W4YX47_STRPU, W4Z246_STRPU, W4Z617_STRPU, W4Z8P7_STRPU, W4ZE17_STRPU, W4ZFZ3_STRPU, W4ZG32_STRPU, W4ZIL6_STRPU, W4ZKJ2_STRPU, W4ZL02_STRPU -> Relaxin receptors, and Furin-like repeats
W4X9F8_STRPU, W4XBP3_STRPU, W4XBU0_STRPU, W4XHK6_STRPU, W4XK02_STRPU, W4XN57_STRPU, W4XNZ9_STRPU, W4XRF6_STRPU, W4XRV5_STRPU, W4XVR8_STRPU, W4XWX6_STRPU, W4YA26_STRPU, W4YA45_STRPU, W4YIY4_STRPU, W4YJB2_STRPU, W4YMA8_STRPU, W4YML0_STRPU, W4YR61_STRPU, W4YR62_STRPU, W4YR64_STRPU, W4YTU6_STRPU, W4YX47_STRPU, W4Z246_STRPU, W4Z617_STRPU, W4Z8P7_STRPU, W4ZFZ3_STRPU, W4ZG32_STRPU, W4ZIL6_STRPU, W4ZKJ2_STRPU, W4ZL02_STRPU -> Relaxin receptors, and Furin-like repeats
W4X9F8_STRPU, W4XBP3_STRPU, W4XBU0_STRPU, W4XHK6_STRPU, W4XK02_STRPU, W4XN57_STRPU, W4XRF6_STRPU, W4XWX6_STRPU, W4YA26_STRPU, W4YA45_STRPU, W4YIY4_STRPU, W4YMA8_STRPU, W4YML0_STRPU, W4YR61_STRPU, W4YR62_STRPU, W4YTU6_STRPU, W4YX47_STRPU, W4Z246_STRPU, W4Z8P7_STRPU, W4ZFZ3_STRPU, W4ZG32_STRPU, W4ZL02_STRPU -> Relaxin receptors, and Furin-like repeats
W4XBP3_STRPU, W4XBU0_STRPU, W4XHK6_STRPU, W4XK02_STRPU, W4XN57_STRPU, W4XRF6_STRPU, W4XWX6_STRPU, W4YA45_STRPU, W4YIY4_STRPU, W4YMA8_STRPU, W4YML0_STRPU, W4YR62_STRPU, W4YTU6_STRPU, W4Z246_STRPU, W4Z8P7_STRPU, W4ZG32_STRPU, W4ZL02_STRPU -> Relaxin receptors, and CS/DS degradation
W4XBP3_STRPU, W4XBU0_STRPU, W4XHK6_STRPU, W4XK02_STRPU, W4XRF6_STRPU, W4XWX6_STRPU, W4YIY4_STRPU, W4YML0_STRPU, W4YR62_STRPU, W4ZG32_STRPU, W4ZL02_STRPU -> Relaxin receptors, and Cadherin-like
W4XBU0_STRPU, W4XRF6_STRPU, W4YML0_STRPU, W4YR62_STRPU, W4ZG32_STRPU, W4ZL02_STRPU -> Cadherin-like, and Relaxin receptors
W4XD37_STRPU, W4XD49_STRPU, W4XDV1_STRPU, W4XGX7_STRPU, W4XIC5_STRPU, W4XIT3_STRPU, W4XJN2_STRPU, W4XKT0_STRPU, W4XQE8_STRPU, W4XSJ9_STRPU, W4XTL7_STRPU, W4XY50_STRPU, W4XZN0_STRPU, W4Y2I0_STRPU, W4Y2P6_STRPU, W4Y3A3_STRPU, W4Y3N7_STRPU, W4Y926_STRPU, W4Y9I1_STRPU, W4YC44_STRPU, W4YE29_STRPU, W4YE30_STRPU, W4YGS0_STRPU, W4YI84_STRPU, W4YIC7_STRPU, W4YIU1_STRPU, W4YJ65_STRPU, W4YQ99_STRPU, W4YR11_STRPU, W4YSU3_STRPU, W4YUB0_STRPU, NTH1, W4YYT4_STRPU, W4YZD3_STRPU, W4Z0F1_STRPU, W4Z0H6_STRPU, W4Z0H7_STRPU, W4Z7Q0_STRPU, W4ZAG2_STRPU, W4ZBZ5_STRPU, W4ZC08_STRPU, W4ZC34_STRPU, W4ZDL8_STRPU, W4ZFE1_STRPU, W4ZFE5_STRPU -> Base-excision repair, and Nonhomologous end joining complex
W4XD49_STRPU, W4XDV1_STRPU, W4XGX7_STRPU, W4XJN2_STRPU, W4XKT0_STRPU, W4XQE8_STRPU, W4XTL7_STRPU, W4XY50_STRPU, W4Y2I0_STRPU, W4Y3A3_STRPU, W4Y3N7_STRPU, W4Y9I1_STRPU, W4YC44_STRPU, W4YE29_STRPU, W4YE30_STRPU, W4YGS0_STRPU, W4YJ65_STRPU, W4YQ99_STRPU, W4YSU3_STRPU, W4YUB0_STRPU, NTH1, W4YYT4_STRPU, W4YZD3_STRPU, W4Z0F1_STRPU, W4Z7Q0_STRPU, W4ZAG2_STRPU, W4ZBZ5_STRPU, W4ZC08_STRPU, W4ZC34_STRPU, W4ZDL8_STRPU, W4ZFE5_STRPU -> Base-excision repair, and Polynucleotide kinase activity
W4XD49_STRPU, W4XDV1_STRPU, W4XGX7_STRPU, W4XKT0_STRPU, W4XTL7_STRPU, W4XY50_STRPU, W4Y3A3_STRPU, W4Y3N7_STRPU, W4Y9I1_STRPU, W4YC44_STRPU, W4YE29_STRPU, W4YE30_STRPU, W4YGS0_STRPU, W4YJ65_STRPU, W4YSU3_STRPU, NTH1, W4YYT4_STRPU, W4YZD3_STRPU, W4Z0F1_STRPU, W4Z7Q0_STRPU, W4ZAG2_STRPU, W4ZBZ5_STRPU, W4ZC34_STRPU, W4ZDL8_STRPU, W4ZFE5_STRPU -> Base-excision repair, and Calmodulin-binding
W4XRV5_STRPU, W4XVR8_STRPU, W4YR64_STRPU, W4Z617_STRPU, W4ZIL6_STRPU -> Mixed, incl. Peptidase S8 pro-domain, and CUB domain
W4XGU9_STRPU, W4Y207_STRPU, W4YK94_STRPU, W4YTP3_STRPU, W4ZE17_STRPU -> Peptidase S8 pro-domain, and Relaxin receptors
W4XGX7_STRPU, W4XY50_STRPU, W4Y3A3_STRPU, W4Y9I1_STRPU, W4YGS0_STRPU, NTH1, W4ZAG2_STRPU, W4ZBZ5_STRPU, W4ZC34_STRPU, W4ZDL8_STRPU, W4ZFE5_STRPU -> DNA-(apurinic or apyrimidinic site) endonuclease activity
W4XJF1_STRPU, W4YA25_STRPU, W4YH90_STRPU, W4Z8Q0_STRPU, W4ZFZ0_STRPU -> Mixed, incl. C-terminal domain of methyl-CpG binding protein 2 and 3, and Furin-like repeats
W4XY50_STRPU, W4Y9I1_STRPU, W4YGS0_STRPU, W4ZAG2_STRPU, W4ZBZ5_STRPU, W4ZC34_STRPU -> DNA N-glycosylase activity
W4Y0F7_STRPU, W4Y9Q3_STRPU, W4YT50_STRPU, W4Z7N8_STRPU, W4ZJF6_STRPU -> Mixed, incl. Peptidase S8 pro-domain, and Negative regulation of neuron differentiation
W4Y4T1_STRPU, W4YBX2_STRPU, W4YP99_STRPU, W4YXW5_STRPU, W4Z0X7_STRPU -> Proprotein convertase P-domain, and Relaxin receptors
W4XNU9_STRPU, W4Y082_STRPU, W4YCZ7_STRPU, W4YDV9_STRPU, W4YDY1_STRPU -> Subtilase family
W4XIG7_STRPU, W4YA58_STRPU, W4YFY8_STRPU, W4YYS6_STRPU, W4Z766_STRPU, W4ZBP4_STRPU -> Subtilase family
W4XGX7_STRPU, W4Y3A3_STRPU, NTH1, W4ZDL8_STRPU, W4ZFE5_STRPU -> Double-stranded DNA exodeoxyribonuclease activity
SERCA, SPCA, PMCA, W4XDW3_STRPU, W4XDY7_STRPU, W4XGF1_STRPU, W4XLC9_STRPU, W4XMX0_STRPU, W4XNR4_STRPU, W4XRR7_STRPU, W4XSH7_STRPU, W4XTM8_STRPU, W4XXB6_STRPU, W4XYA0_STRPU, W4Y0E6_STRPU, W4Y121_STRPU, W4Y3I6_STRPU, W4Y3J0_STRPU, W4Y3T0_STRPU, W4Y4Q9_STRPU, W4Y4T6_STRPU, W4YAW2_STRPU, W4YBC7_STRPU, W4YE12_STRPU, W4YEN8_STRPU, W4YH79_STRPU, W4YH99_STRPU, W4YI76_STRPU, W4YKY4_STRPU, W4YRT1_STRPU, W4YTJ8_STRPU, W4YVZ8_STRPU, W4YWA5_STRPU, W4YX07_STRPU, W4YXQ4_STRPU, W4YZJ1_STRPU, W4Z556_STRPU, W4Z738_STRPU, W4Z7L1_STRPU, W4ZBU1_STRPU, W4ZCC9_STRPU, W4ZEG2_STRPU -> Ion transport by P-type ATPases, and Flippase activity
SERCA, SPCA, PMCA, W4XDW3_STRPU, W4XDY7_STRPU, W4XGF1_STRPU, W4XLC9_STRPU, W4XMX0_STRPU, W4XRR7_STRPU, W4XSH7_STRPU, W4XTM8_STRPU, W4XXB6_STRPU, W4XYA0_STRPU, W4Y0E6_STRPU, W4Y3J0_STRPU, W4Y3T0_STRPU, W4Y4Q9_STRPU, W4Y4T6_STRPU, W4YAW2_STRPU, W4YBC7_STRPU, W4YE12_STRPU, W4YEN8_STRPU, W4YH99_STRPU, W4YI76_STRPU, W4YKY4_STRPU, W4YRT1_STRPU, W4YTJ8_STRPU, W4YVZ8_STRPU, W4YWA5_STRPU, W4YX07_STRPU, W4YXQ4_STRPU, W4YZJ1_STRPU, W4Z556_STRPU, W4Z738_STRPU, W4ZCC9_STRPU, W4ZEG2_STRPU -> Ion transport by P-type ATPases, and Flippase activity
SERCA, SPCA, PMCA, W4XDW3_STRPU, W4XDY7_STRPU, W4XGF1_STRPU, W4XLC9_STRPU, W4XMX0_STRPU, W4XRR7_STRPU, W4XSH7_STRPU, W4XTM8_STRPU, W4XYA0_STRPU, W4Y0E6_STRPU, W4Y3J0_STRPU, W4Y3T0_STRPU, W4Y4Q9_STRPU, W4Y4T6_STRPU, W4YAW2_STRPU, W4YE12_STRPU, W4YEN8_STRPU, W4YH99_STRPU, W4YI76_STRPU, W4YTJ8_STRPU, W4YVZ8_STRPU, W4YWA5_STRPU, W4YXQ4_STRPU, W4YZJ1_STRPU, W4ZCC9_STRPU, W4ZEG2_STRPU -> Ion transport by P-type ATPases, and Flippase activity
W4XDW3_STRPU, W4XDY7_STRPU, W4XMX0_STRPU, W4XRR7_STRPU, W4XSH7_STRPU, W4XYA0_STRPU, W4Y3T0_STRPU, W4Y4T6_STRPU, W4YE12_STRPU, W4YEN8_STRPU, W4YH99_STRPU, W4YTJ8_STRPU, W4YVZ8_STRPU, W4YWA5_STRPU, W4YXQ4_STRPU, W4YZJ1_STRPU, W4ZCC9_STRPU, W4ZEG2_STRPU -> ATPase-coupled intramembrane lipid transporter activity, and P-type potassium transmembrane transporter activity
W4XMX0_STRPU, W4XRR7_STRPU, W4XSH7_STRPU, W4XYA0_STRPU, W4Y4T6_STRPU, W4YE12_STRPU, W4YWA5_STRPU, W4YXQ4_STRPU -> ATPase-coupled intramembrane lipid transporter activity, and Potential Monad-binding region of RPAP3
W4XDW3_STRPU, W4XDY7_STRPU, W4Y3T0_STRPU, W4YEN8_STRPU, W4ZCC9_STRPU -> Cellular sodium ion homeostasis, and Thiamine metabolic process
SERCA, SPCA, PMCA, W4XGF1_STRPU, W4XLC9_STRPU, W4XTM8_STRPU, W4Y0E6_STRPU, W4Y3J0_STRPU, W4Y4Q9_STRPU, W4YAW2_STRPU, W4YI76_STRPU -> P-type calcium transporter activity, and Metal ion:proton antiporter activity
SPCA, PMCA, W4XTM8_STRPU, W4Y0E6_STRPU, W4Y4Q9_STRPU -> Integral component of presynaptic membrane, and Cation transporter/ATPase, N-terminus
W4XD49_STRPU, W4XDV1_STRPU, W4XKT0_STRPU, W4XTL7_STRPU, W4Y3N7_STRPU, W4YC44_STRPU, W4YE29_STRPU, W4YE30_STRPU, W4YSU3_STRPU, W4YYT4_STRPU, W4YZD3_STRPU, W4Z7Q0_STRPU -> Resolution of AP sites via the single-nucleotide replacement pathway, and Calmodulin-binding
W4XNR4_STRPU, W4Y121_STRPU, W4Y3I6_STRPU, W4Z7L1_STRPU, W4ZBU1_STRPU -> Golgi calcium ion transport, and 3-oxo-5-alpha-steroid 4-dehydrogenase
W4XCY1_STRPU, W4XJX6_STRPU, W4XT99_STRPU, W4YA20_STRPU, W4YDC8_STRPU, W4YKV7_STRPU, W4YNE4_STRPU, W4YNZ0_STRPU, W4YT54_STRPU, W4Z1Q0_STRPU, W4Z3Q3_STRPU, W4Z5K5_STRPU, W4ZE76_STRPU, W4ZED2_STRPU, W4ZEI0_STRPU, W4ZIM9_STRPU -> Regulation of Complement cascade, and Gamma interferon inducible lysosomal thiol reductase (GILT)
W4XCY1_STRPU, W4XJX6_STRPU, W4YKV7_STRPU, W4YNZ0_STRPU, W4ZE76_STRPU -> Gamma interferon inducible lysosomal thiol reductase (GILT), and A Receptor for Ubiquitination Targets
W4XKT0_STRPU, W4XTL7_STRPU, W4Y3N7_STRPU, W4YC44_STRPU, W4YSU3_STRPU, W4YZD3_STRPU -> Regulation of DNA ligation, and DNA ligase N terminus
W4YDC8_STRPU, W4YT54_STRPU, W4Z1Q0_STRPU, W4Z5K5_STRPU, W4ZEI0_STRPU -> GPCR proteolysis site, GPS, motif , and Regulation of Complement cascade
Q6QM15_STRPU, W4X9P6_STRPU, W4X9S2_STRPU, W4XAX8_STRPU, W4XB69_STRPU, W4XGI4_STRPU, W4XJ90_STRPU, W4XMR3_STRPU, W4XNB1_STRPU, W4XNK2_STRPU, W4XPC7_STRPU, W4XPS9_STRPU, W4XR28_STRPU, W4XRB1_STRPU, W4XRE1_STRPU, W4XRT1_STRPU, W4XTD3_STRPU, W4XUY1_STRPU, W4XUY2_STRPU, W4XWD0_STRPU, W4XXD1_STRPU, W4Y2A0_STRPU, W4Y4I2_STRPU, W4Y4P2_STRPU, W4Y6V7_STRPU, W4Y6X5_STRPU, W4Y784_STRPU, W4Y8L7_STRPU, W4Y8N3_STRPU, W4YFV6_STRPU, W4YH56_STRPU, W4YIH3_STRPU, W4YIR9_STRPU, W4YKN5_STRPU, W4YMG4_STRPU, W4YP07_STRPU, W4YPJ2_STRPU, W4YQT9_STRPU, W4YQZ9_STRPU, W4YRV4_STRPU, W4YT83_STRPU, W4YVF0_STRPU, W4Z1H6_STRPU, W4Z1K6_STRPU, W4Z3Q2_STRPU, W4Z615_STRPU, W4Z644_STRPU, W4Z868_STRPU, W4Z8Q6_STRPU, W4Z8R4_STRPU, W4ZCJ2_STRPU, W4ZCP5_STRPU, W4ZFF2_STRPU, W4ZFF5_STRPU, W4ZH29_STRPU, W4ZH49_STRPU, W4ZHL5_STRPU, W4ZHV1_STRPU, W4ZKJ9_STRPU -> Cyclic nucleotide metabolic process, and 3,5-cyclic-GMP phosphodiesterase activity
Q6QM15_STRPU, W4X9P6_STRPU, W4X9S2_STRPU, W4XB69_STRPU, W4XGI4_STRPU, W4XJ90_STRPU, W4XMR3_STRPU, W4XNB1_STRPU, W4XNK2_STRPU, W4XPC7_STRPU, W4XPS9_STRPU, W4XR28_STRPU, W4XRB1_STRPU, W4XRE1_STRPU, W4XRT1_STRPU, W4XUY1_STRPU, W4XUY2_STRPU, W4XWD0_STRPU, W4XXD1_STRPU, W4Y2A0_STRPU, W4Y4I2_STRPU, W4Y4P2_STRPU, W4Y6V7_STRPU, W4Y6X5_STRPU, W4Y784_STRPU, W4Y8L7_STRPU, W4Y8N3_STRPU, W4YFV6_STRPU, W4YH56_STRPU, W4YIH3_STRPU, W4YIR9_STRPU, W4YMG4_STRPU, W4YP07_STRPU, W4YPJ2_STRPU, W4YQT9_STRPU, W4YQZ9_STRPU, W4YRV4_STRPU, W4YT83_STRPU, W4YVF0_STRPU, W4Z1H6_STRPU, W4Z3Q2_STRPU, W4Z615_STRPU, W4Z644_STRPU, W4Z868_STRPU, W4Z8Q6_STRPU, W4ZCJ2_STRPU, W4ZCP5_STRPU, W4ZFF5_STRPU, W4ZH49_STRPU, W4ZHL5_STRPU, W4ZHV1_STRPU, W4ZKJ9_STRPU -> Cyclic nucleotide metabolic process, and 3,5-cyclic-GMP phosphodiesterase activity
Q6QM15_STRPU, W4X9P6_STRPU, W4X9S2_STRPU, W4XB69_STRPU, W4XGI4_STRPU, W4XMR3_STRPU, W4XNB1_STRPU, W4XNK2_STRPU, W4XPC7_STRPU, W4XPS9_STRPU, W4XR28_STRPU, W4XRB1_STRPU, W4XRE1_STRPU, W4XRT1_STRPU, W4XUY1_STRPU, W4XUY2_STRPU, W4XXD1_STRPU, W4Y2A0_STRPU, W4Y4I2_STRPU, W4Y4P2_STRPU, W4Y6V7_STRPU, W4Y6X5_STRPU, W4YFV6_STRPU, W4YH56_STRPU, W4YIH3_STRPU, W4YMG4_STRPU, W4YP07_STRPU, W4YPJ2_STRPU, W4YQT9_STRPU, W4YQZ9_STRPU, W4YT83_STRPU, W4YVF0_STRPU, W4Z1H6_STRPU, W4Z3Q2_STRPU, W4Z615_STRPU, W4Z644_STRPU, W4Z868_STRPU, W4Z8Q6_STRPU, W4ZCJ2_STRPU, W4ZCP5_STRPU, W4ZFF5_STRPU, W4ZH49_STRPU, W4ZHL5_STRPU, W4ZHV1_STRPU, W4ZKJ9_STRPU -> Cyclic nucleotide metabolic process, and 3,5-cyclic-GMP phosphodiesterase activity
Q6QM15_STRPU, W4X9P6_STRPU, W4X9S2_STRPU, W4XB69_STRPU, W4XGI4_STRPU, W4XMR3_STRPU, W4XNB1_STRPU, W4XNK2_STRPU, W4XPC7_STRPU, W4XPS9_STRPU, W4XR28_STRPU, W4XRE1_STRPU, W4XRT1_STRPU, W4XUY1_STRPU, W4XUY2_STRPU, W4Y2A0_STRPU, W4Y4I2_STRPU, W4Y4P2_STRPU, W4Y6V7_STRPU, W4Y6X5_STRPU, W4YFV6_STRPU, W4YH56_STRPU, W4YIH3_STRPU, W4YMG4_STRPU, W4YP07_STRPU, W4YPJ2_STRPU, W4YQT9_STRPU, W4YQZ9_STRPU, W4YT83_STRPU, W4Z1H6_STRPU, W4Z3Q2_STRPU, W4Z615_STRPU, W4Z644_STRPU, W4Z868_STRPU, W4Z8Q6_STRPU, W4ZCP5_STRPU, W4ZH49_STRPU, W4ZHL5_STRPU, W4ZHV1_STRPU, W4ZKJ9_STRPU -> Cyclic nucleotide metabolic process, and 3,5-cyclic-GMP phosphodiesterase activity
Q6QM15_STRPU, W4X9P6_STRPU, W4X9S2_STRPU, W4XGI4_STRPU, W4XMR3_STRPU, W4XNB1_STRPU, W4XNK2_STRPU, W4XPC7_STRPU, W4XPS9_STRPU, W4XR28_STRPU, W4XRE1_STRPU, W4XRT1_STRPU, W4XUY1_STRPU, W4XUY2_STRPU, W4Y4I2_STRPU, W4Y4P2_STRPU, W4Y6V7_STRPU, W4YFV6_STRPU, W4YH56_STRPU, W4YIH3_STRPU, W4YMG4_STRPU, W4YPJ2_STRPU, W4YQZ9_STRPU, W4YT83_STRPU, W4Z1H6_STRPU, W4Z3Q2_STRPU, W4Z644_STRPU, W4Z868_STRPU, W4ZCP5_STRPU, W4ZH49_STRPU, W4ZHV1_STRPU -> Adenylyl- / guanylyl cyclase, catalytic domain, and Haem-NO-binding
Q6QM15_STRPU, W4XGI4_STRPU, W4XMR3_STRPU, W4XNB1_STRPU, W4XNK2_STRPU, W4XPC7_STRPU, W4XPS9_STRPU, W4XRT1_STRPU, W4XUY1_STRPU, W4XUY2_STRPU, W4Y4I2_STRPU, W4Y4P2_STRPU, W4Y6V7_STRPU, W4YFV6_STRPU, W4YH56_STRPU, W4YIH3_STRPU, W4YQZ9_STRPU, W4YT83_STRPU, W4Z3Q2_STRPU, W4Z644_STRPU, W4ZCP5_STRPU, W4ZH49_STRPU, W4ZHV1_STRPU -> Adenylyl- / guanylyl cyclase, catalytic domain, and Adenylate and Guanylate cyclase catalytic domain
